A KEGG organism pathway
Organism: Verrucomicrobium sp. GAS474 (Prokaryotes > Bacteria > Verrucomicrobiota > Verrucomicrobium)
Projected from a reference pathway through KEGG orthologs, so not all of it need apply to this organism.

[Reaction sequence 1]
Step 1: L-Serine <=> O-Acetyl-L-serine. L-Serine + Acetyl-CoA <=> O-Acetyl-L-serine + CoA (R00586, EC 2.3.1.30). Catalysed by serine O-acetyltransferase: SAMN05444156_1327, SAMN05444156_2091.
Step 2: O-Acetyl-L-serine + Hydrogen sulfide => L-Cysteine. O-Acetyl-L-serine + Hydrogen sulfide <=> L-Cysteine + Acetate (R00897, EC 2.5.1.47). Catalysed by cysteine synthase: SAMN05444156_1745.

[Reaction sequence 2 (genes listed for only part of it)]
Step 1: L-Aspartate => 4-Phospho-L-aspartate. ATP + L-Aspartate <=> ADP + 4-Phospho-L-aspartate (R00480, EC 2.7.2.4). Catalysed by aspartate kinase: SAMN05444156_1590.
Step 2: 4-Phospho-L-aspartate => L-Aspartate 4-semialdehyde. L-Aspartate 4-semialdehyde + Orthophosphate + NADP+ <=> 4-Phospho-L-aspartate + NADPH + H+ (R02291, EC 1.2.1.11). Catalysed by aspartate-semialdehyde dehydrogenase: SAMN05444156_2580.
Step 3: L-Aspartate 4-semialdehyde <=> L-Homoserine. L-Homoserine + NAD+ <=> L-Aspartate 4-semialdehyde + NADH + H+ (R01773, EC 1.1.1.3). Catalysed by homoserine dehydrogenase: SAMN05444156_2554. Alternatively: L-Homoserine + NADP+ <=> L-Aspartate 4-semialdehyde + NADPH + H+ (R01775, EC 1.1.1.3). Catalysed by homoserine dehydrogenase: SAMN05444156_2554.
Step 4: L-Homoserine <=> O-Succinyl-L-homoserine. Reaction R01777. No gene is listed for this step.
Step 5: O-Succinyl-L-homoserine => L-Cystathionine. Reaction R03260. No gene is listed for this step.
Step 6: From the product of step 3: L-Homoserine => O-Phospho-L-homoserine. ATP + L-Homoserine <=> ADP + O-Phospho-L-homoserine (R01771, EC 2.7.1.39). Catalysed by homoserine kinase: SAMN05444156_1807.
Step 7: O-Phospho-L-homoserine => L-Cystathionine. Reaction R13363. No gene is listed for this step.
Step 8: L-Cystathionine => L-Homocysteine. Reaction R01286. No gene is listed for this step.
Step 9: L-Homocysteine => L-Methionine. 5-Methyltetrahydrofolate + L-Homocysteine <=> Tetrahydrofolate + L-Methionine (R00946, EC 2.1.1.13). Catalysed by 5-methyltetrahydrofolate--homocysteine methyltransferase: SAMN05444156_0248; methionine synthase / methylenetetrahydrofolate reductase (NADH): SAMN05444156_1094. Alternatively: 5-Methyltetrahydropteroyltri-L-glutamate + L-Homocysteine <=> Tetrahydropteroyltri-L-glutamate + L-Methionine (R04405, EC 2.1.1.14). Catalysed by 5-methyltetrahydropteroyltriglutamate--homocysteine methyltransferase: SAMN05444156_0746.

[Reaction sequence 3 (genes listed for only part of it)]
Step 1: L-Methionine => S-Adenosyl-L-methionine. Orthophosphate + Diphosphate + S-Adenosyl-L-methionine <=> ATP + L-Methionine + H2O (R00177, EC 2.5.1.6). Catalysed by S-adenosylmethionine synthetase: SAMN05444156_2786.
Step 2: S-Adenosyl-L-methionine => S-Adenosyl-L-homocysteine. Reaction R04858. No gene is listed for this step.
Step 3: S-Adenosyl-L-homocysteine => L-Homocysteine. S-Adenosyl-L-homocysteine + H2O <=> Adenosine + L-Homocysteine (R00192, EC 3.13.2.1). Catalysed by adenosylhomocysteinase: SAMN05444156_2785.
Step 4: L-Serine + L-Homocysteine => L-Cystathionine. Reaction R01290. No gene is listed for this step.

[Further reactions]
* 5'-Methylthioadenosine => 5-Methylthio-D-ribose. 5'-Methylthioadenosine + H2O <=> Adenine + 5-Methylthio-D-ribose (R01401, EC 3.2.2.9). Catalysed by adenosylhomocysteine nucleosidase: SAMN05444156_2526.
* 5'-Methylthioadenosine => S-Methyl-5-thio-D-ribose 1-phosphate. 5'-Methylthioadenosine + Orthophosphate <=> Adenine + S-Methyl-5-thio-D-ribose 1-phosphate (R01402, EC 2.4.2.28). Catalysed by purine-nucleoside/S-methyl-5'-thioadenosine phosphorylase / adenosine deaminase: SAMN05444156_2254.
* S-Adenosyl-L-homocysteine => S-Ribosyl-L-homocysteine. S-Adenosyl-L-homocysteine + H2O <=> S-Ribosyl-L-homocysteine + Adenine (R00194, EC 3.2.2.9). Catalysed by adenosylhomocysteine nucleosidase: SAMN05444156_2526.
* 2-Oxobutanoate <=> (S)-2-Aminobutanoate. (S)-2-Aminobutanoate + 2-Oxoglutarate <=> 2-Oxobutanoate + L-Glutamate (R10991, EC 2.6.1.42). Catalysed by branched-chain amino acid aminotransferase: SAMN05444156_2815.
* 3-Sulfino-L-alanine => 3-Sulfinylpyruvate. 3-Sulfino-L-alanine + 2-Oxoglutarate <=> 3-Sulfinylpyruvate + L-Glutamate (R02619, EC 2.6.1.1). Catalysed by aspartate aminotransferase: SAMN05444156_1906.
* L-Cysteine <=> Mercaptopyruvate. L-Cysteine + 2-Oxoglutarate <=> Mercaptopyruvate + Glutamate (R00896, EC 2.6.1.1). Catalysed by aspartate aminotransferase: SAMN05444156_1906.
* L-Cysteate <=> 3-Sulfopyruvate. L-Cysteate + 2-Oxoglutarate <=> 3-Sulfopyruvate + L-Glutamate (R02433, EC 2.6.1.1). Catalysed by aspartate aminotransferase: SAMN05444156_1906.
* 3-Phosphonooxypyruvate <=> 3-Phospho-D-glycerate. 3-Phospho-D-glycerate + NAD+ <=> 3-Phosphonooxypyruvate + NADH + H+ (R01513, EC 1.1.1.95). Catalysed by D-3-phosphoglycerate dehydrogenase / 2-oxoglutarate reductase: SAMN05444156_1266, SAMN05444156_2420.
* O-Phospho-L-serine => L-Cysteine. O-Phospho-L-serine + Hydrogen sulfide <=> L-Cysteine + Orthophosphate (R07274, EC 2.5.1.47). Catalysed by cysteine synthase: SAMN05444156_1745.
* (2R)-3-Sulfolactate <=> 3-Sulfopyruvate. (2R)-3-Sulfolactate + NAD+ <=> 3-Sulfopyruvate + NADH + H+ (R07136, EC 1.1.1.37). Catalysed by malate dehydrogenase: SAMN05444156_1398.

[Compounds on the reference map, across all species]
S-Adenosyl-L-methionine; S-Adenosyl-L-homocysteine; Pyruvate; L-Alanine; L-Aspartate; Glutathione; Sulfate; L-Serine; L-Methionine; Sulfite; L-Cysteine; 2-Oxobutanoate; L-Homocysteine; 5'-Methylthioadenosine; 3-Phospho-D-glycerate; L-Homoserine; Hydrogen sulfide; Methanethiol; L-Aspartate 4-semialdehyde; L-Cystine; L-Cysteate; 3-Sulfino-L-alanine; D-Cysteine; Mercaptopyruvate; O-Acetyl-L-serine; O-Phospho-L-serine; O-Acetyl-L-homoserine; O-Phospho-L-homoserine; O-Succinyl-L-homoserine; S-Adenosylmethioninamine; 4-Methylthio-2-oxobutanoic acid; 1-Aminocyclopropane-1-carboxylate; L-Homocystine; Thiocysteine; Dehydroalanine; L-Cystathionine; (S)-2-Aminobutanoate; L-Methionine S-oxide; 4-Phospho-L-aspartate; 5-Methylthio-D-ribose; N-Formylmethionine; 3-Phosphonooxypyruvate; S-Inosyl-L-homocysteine; S-Ribosyl-L-homocysteine; S-Methyl-5-thio-D-ribose 1-phosphate; S-Methyl-5-thio-D-ribulose 1-phosphate; Nicotianamine; Aminoacyl-L-methionine; S-Glutathionyl-L-cysteine; 3-Sulfinylpyruvate; 3-Sulfopyruvate; 3-Mercaptolactate; S-Sulfo-L-cysteine; Ethylene; 3-(Methylthio)propanoate; Sulfur dioxide; 1-Deoxy-D-xylulose 5-phosphate; HSO3-; (S)-3-Sulfolactate; (2R)-3-Sulfolactate; 1,2-Dihydroxy-5-(methylthio)pent-1-en-3-one; 2,3-Diketo-5-methylthiopentyl-1-phosphate; 2-Hydroxy-3-keto-5-methylthiopentenyl-1-phosphate; N-Acyl-L-homoserine lactone; 5'-S-Methyl-5'-thioinosine; gamma-L-Glutamyl-L-2-aminobutyrate; Ophthalmate; S-Methyl-1-thio-D-xylulose 5-phosphate

This pathway is Cysteine and methionine metabolism - Verrucomicrobium sp. GAS474.
KEGG pathway veg00270
Class: Metabolism > Amino acid metabolism

Cysteine and methionine are sulfur-containing amino acids. Cysteine is synthesized from serine through different pathways in different organism groups. In bacteria and plants, cysteine is converted from serine (via acetylserine) by transfer of hydrogen sulfide. In animals, methionine-derived homocysteine is used as sulfur source and its condensation product with serine (cystathionine) is converted to cysteine. Cysteine is metabolized to pyruvate in multiple routes. Methionine is an essential amino acid, which animals cannot synthesize. In bacteria and plants, methionine is synthesized from aspartate. S-Adenosylmethionine (SAM), synthesized from methionine and ATP, is a methyl group donor in many important transfer reactions including DNA methylation for regulation of gene expression. SAM may also be used to regenerate methionine in the methionine salvage pathway.

[Modules complete in this genome]
* Cysteine biosynthesis, serine => cysteine (M00021)

[Related pathways]
* Glycolysis / Gluconeogenesis; Alanine, aspartate and glutamate metabolism; Glycine, serine and threonine metabolism; Valine, leucine and isoleucine biosynthesis; Taurine and hypotaurine metabolism; Glutathione metabolism; Pyruvate metabolism; Propanoate metabolism; Pantothenate and CoA biosynthesis; Terpenoid backbone biosynthesis; Sulfur metabolism
